A KEGG organism pathway
Organism: Mycolicibacterium thermoresistibile (Prokaryotes > Bacteria > Actinomycetota > Mycolicibacterium)
The steps and any description are KEGG's general ones. This genome's genes are matched to them by orthology.

## Reactions
  2-Oxo-3-hydroxy-4-phosphobutanoate <=> O-Phospho-4-hydroxy-L-threonine. O-Phospho-4-hydroxy-L-threonine + 2-Oxoglutarate <=> 2-Oxo-3-hydroxy-4-phosphobutanoate + L-Glutamate (R05085, EC 2.6.1.52). Catalysed by phosphoserine aminotransferase: serC (4412656_03865).
  Pyridoxine phosphate => Pyridoxal phosphate. Pyridoxine phosphate + Oxygen <=> Hydrogen peroxide + Pyridoxal phosphate (R00278, EC 1.4.3.5). Catalysed by pyridoxamine 5'-phosphate oxidase: pdxH (4412656_03860).
  D-Ribose 5-phosphate + D-Glyceraldehyde 3-phosphate + L-Glutamine => Pyridoxal phosphate. D-Ribose 5-phosphate + D-Glyceraldehyde 3-phosphate + L-Glutamine <=> Pyridoxal phosphate + L-Glutamate + 3 H2O + Orthophosphate (R10089, EC 4.3.3.6). Catalysed by pyridoxal 5'-phosphate synthase pdxS subunit: pdxS (4412656_02661); pyridoxal 5'-phosphate synthase pdxT subunit: pdxT (4412656_02659).
  O-Phospho-4-hydroxy-L-threonine => 4-Hydroxy-L-threonine. O-Phospho-4-hydroxy-L-threonine + H2O <=> 4-Hydroxy-L-threonine + Orthophosphate (R05086, EC 4.2.3.1). Catalysed by threonine synthase: thrC (4412656_03185).
  Pyridoxine <=> Pyridoxal. Pyridoxine + Oxygen <=> Pyridoxal + Hydrogen peroxide (R01711, EC 1.4.3.5). Catalysed by pyridoxamine 5'-phosphate oxidase: pdxH.
  Pyridoxamine phosphate => Pyridoxal phosphate. Pyridoxamine phosphate + H2O + Oxygen <=> Pyridoxal phosphate + Ammonia + Hydrogen peroxide (R00277, EC 1.4.3.5). Catalysed by pyridoxamine 5'-phosphate oxidase: pdxH.
  Pyridoxamine <=> Pyridoxal. Pyridoxamine + H2O + Oxygen <=> Pyridoxal + Ammonia + Hydrogen peroxide (R01710, EC 1.4.3.5). Catalysed by pyridoxamine 5'-phosphate oxidase: pdxH.

## Compounds on the reference map, across all species
Pyridoxal phosphate; L-Glutamine; D-Ribose 5-phosphate; D-Glyceraldehyde 3-phosphate; Succinate semialdehyde; Pyridoxal; Glycolaldehyde; D-Erythrose 4-phosphate; Pyridoxine; Pyridoxamine; Pyridoxine phosphate; Pyridoxamine phosphate; 4-Pyridoxate; 4-Pyridoxolactone; 2-(Acetamidomethylene)succinate; 3-Hydroxy-2-methylpyridine-5-carboxylate; 4-Phospho-D-erythronate; 2-(Hydroxymethyl)-4-oxobutanoate; 3-Hydroxy-2-methylpyridine-4,5-dicarboxylate; 2-(Hydroxymethyl)-3-(acetamidomethylene)succinate; 3-Hydroxy-4-hydroxymethyl-2-methylpyridine-5-carboxylate; 2-Methyl-3-hydroxy-5-formylpyridine-4-carboxylate; Isopyridoxal; 5-Pyridoxolactone; 2-Oxo-3-hydroxy-4-phosphobutanoate; O-Phospho-4-hydroxy-L-threonine; 4-Hydroxy-L-threonine; 2-Amino-3-oxo-4-phosphonooxybutyrate; 3-Amino-2-oxopropyl phosphate

Name of this pathway: Vitamin B6 metabolism - Mycolicibacterium thermoresistibile
KEGG pathway mthn00750
Class: Metabolism > Metabolism of cofactors and vitamins

## Modules complete in this genome
  Pyridoxal phosphate biosynthesis, R5P + glyceraldehyde-3P + glutamine => pyridoxal-P (M00916)

## Related pathways
  Glycolysis / Gluconeogenesis; Pentose phosphate pathway; Glyoxylate and dicarboxylate metabolism; Butanoate metabolism; Thiamine metabolism
